L-isoleucine biosynthesis in Agrococcus jejuensis

Class: Amino-acid biosynthesis. Proteins placed by automatic annotation (unreviewed entries).

Sub-pathway: 2-oxobutanoate from L-threonine
Step 1 of 1: threonine ammonia-lyase (EC 4.3.1.19). Genes: SAMN04489720_2571 (A0A1G8FQB2)
  L-threonine = 2-oxobutanoate + NH4(+) [RHEA:22108]

Sub-pathway: L-isoleucine from 2-oxobutanoate
Step 1 of 4: acetolactate synthase (EC 2.2.1.6). Genes: SAMN04489720_2594 (A0A1G8FS13), SAMN04489720_2595 (A0A1G8FS47)
  2 pyruvate + H(+) = (2S)-2-acetolactate + CO2 [RHEA:25249]
Step 2 of 4: ketol-acid reductoisomerase (NADP(+)) (EC 1.1.1.86); ketol-acid reductoisomerase [NAD(P)(+)] (EC 1.1.1.383). Genes: ilvC (SAMN04489720_2596, A0A1G8FS78)
  (2R)-2,3-dihydroxy-3-methylbutanoate + NADP(+) = (2S)-2-acetolactate + NADPH + H(+) [RHEA:22068]
  (2R,3R)-2,3-dihydroxy-3-methylpentanoate + NADP(+) = (S)-2-ethyl-2-hydroxy-3-oxobutanoate + NADPH + H(+) [RHEA:13493]
Step 3 of 4: dihydroxy-acid dehydratase (EC 4.2.1.9). Genes: ilvD (SAMN04489720_2593, A0A1G8FRX5)
  (2R)-2,3-dihydroxy-3-methylbutanoate = 3-methyl-2-oxobutanoate + H2O [RHEA:24809]
  (2R,3R)-2,3-dihydroxy-3-methylpentanoate = (S)-3-methyl-2-oxopentanoate + H2O [RHEA:27694]
Step 4 of 4: branched-chain-amino-acid transaminase (EC 2.6.1.42). Genes: SAMN04489720_2620 (A0A1G8FU97)
  L-valine + 2-oxoglutarate = 3-methyl-2-oxobutanoate + L-glutamate [RHEA:24813]
  L-leucine + 2-oxoglutarate = 4-methyl-2-oxopentanoate + L-glutamate [RHEA:18321]
  L-isoleucine + 2-oxoglutarate = (S)-3-methyl-2-oxopentanoate + L-glutamate [RHEA:24801]
